Isoprenoid biosynthesis in Butyrivibrio proteoclasticus B316

Genome GCF_000145035.1 (Clostridia); 8 of 18 orthologous groups present.

- GpsA, Glycerol-3-phosphate dehydrogenase (COG0240; EC 1.1.1.94): BPR_RS07830 (WP_013280931.1, 340 aa)
- Dxr, 1-deoxy-D-xylulose 5-phosphate reductoisomerase (COG0743; EC 1.1.1.267): BPR_RS04915 (WP_013280355.1, 380 aa)
- IspA, Geranylgeranyl pyrophosphate synthase (COG0142; EC 2.5.1.10): BPR_RS05045 (WP_013280380.1, 313 aa)
- IspD, 2-C-methyl-D-erythritol 4-phosphate cytidylyltransferase (COG1211; EC 2.7.7.60): BPR_RS02910 (WP_013279974.1, 235 aa), BPR_RS12760 (WP_013281898.1, 236 aa)
- IspE, 4-diphosphocytidyl-2-C-methyl-D-erythritol 2-phosphate synthase (COG1947; EC 2.7.1.148): BPR_RS14130 (WP_013282170.1, 290 aa)
- IspF, 2-C-methyl-D-erythritol 2,4-cyclodiphosphate synthase (COG0245; EC 4.6.1.12): BPR_RS09270 (WP_013281220.1, 157 aa)
- IspG, 4-hydroxy-3-methylbut-2-enyl diphosphate synthase IspG/GcpE (COG0821; EC 1.17.7.1;EC 1.17.7.3): BPR_RS04925 (WP_013280357.1, 354 aa)
- IspH, 4-Hydroxy-3-methylbut-2-enyl diphosphate reductase IspH (COG0761; EC 1.17.7.4): BPR_RS10320 (WP_013281424.1, 286 aa)
Not found in this genome: GlpA (COG0578), DAK1 (COG2376), GldA (COG0371), PksG (COG3425), HMG1 (COG1257), ERG12 (COG1577), ERG8 (COG3890), MVD1 (COG3407), Idi (COG1443), LldD (COG1304)
